Isoprenoid biosynthesis in Acetohalobium arabaticum DSM 5501

Genome GCF_000144695.1 (Clostridia); 9 of 18 orthologous groups present.

- GpsA, Glycerol-3-phosphate dehydrogenase (COG0240; EC 1.1.1.94): acear_RS04890 (WP_013277901.1, 408 aa), acear_RS05500 (WP_013278019.1, 343 aa)
- GldA, Glycerol dehydrogenase (COG0371; EC 1.1.1.6): acear_RS04320 (WP_013277793.1, 358 aa), acear_RS07710 (WP_013278448.1, 365 aa)
- Dxr, 1-deoxy-D-xylulose 5-phosphate reductoisomerase (COG0743; EC 1.1.1.267): acear_RS08285 (WP_013278556.1, 385 aa)
- IspA, Geranylgeranyl pyrophosphate synthase (COG0142; EC 2.5.1.10): acear_RS02925 (WP_013277529.1, 335 aa), acear_RS08920 (WP_013278684.1, 295 aa)
- IspD, 2-C-methyl-D-erythritol 4-phosphate cytidylyltransferase (COG1211; EC 2.7.7.60): acear_RS00805 (WP_013277134.1, 230 aa)
- IspE, 4-diphosphocytidyl-2-C-methyl-D-erythritol 2-phosphate synthase (COG1947; EC 2.7.1.148): acear_RS00455 (WP_013277079.1, 295 aa)
- IspF, 2-C-methyl-D-erythritol 2,4-cyclodiphosphate synthase (COG0245; EC 4.6.1.12): acear_RS00810 (WP_013277135.1, 160 aa)
- IspG, 4-hydroxy-3-methylbut-2-enyl diphosphate synthase IspG/GcpE (COG0821; EC 1.17.7.1;EC 1.17.7.3): acear_RS08270 (WP_222831958.1, 353 aa)
- IspH, 4-Hydroxy-3-methylbut-2-enyl diphosphate reductase IspH (COG0761; EC 1.17.7.4): acear_RS05450 (WP_013278009.1, 676 aa)
Not found in this genome: GlpA (COG0578), DAK1 (COG2376), PksG (COG3425), HMG1 (COG1257), ERG12 (COG1577), ERG8 (COG3890), MVD1 (COG3407), Idi (COG1443), LldD (COG1304)
